Pathway: Phagosome - Theropithecus gelada (gelada)
KEGG pathway tge04145
Organism: Theropithecus gelada (gelada) (Eukaryotes > Animals > Mammals > Primates)
Genes are placed on KEGG's reference pathway by orthology. The organism may not use every step.
Class: Cellular Processes > Transport and catabolism

Phagocytosis is the process of taking in relatively large particles by a cell, and is a central mechanism in the tissue remodeling, inflammation, and defense against infectious agents. A phagosome is formed when the specific receptors on the phagocyte surface recognize ligands on the particle surface. After formation, nascent phagosomes progressively acquire digestive characteristics. This maturation of phagosomes involves regulated interaction with the other membrane organelles, including recycling endosomes, late endosomes and lysosomes. The fusion of phagosomes and lysosomes releases toxic products that kill most bacteria and degrade them into fragments. However, some bacteria have strategies to escape the bactericidal mechanisms associated with phagocytosis and survive within host phagocytes.

[Interactions and regulation (reference wiring, genes placed by orthology)]
The complex of EEA1 + RAB5A/RAB5B/RAB5C binds PIK3C3.
The complex of DYNC1H1 group (DYNC1H1, DYNC2H1, DYNC1I1, DYNC1I2, DYNC1LI2, DYNC1LI1) + RAB7A/RAB7B + RILP binds the complex of TUBA8 group (TUBA8, TUBAL3, TUBA1B, TUBA3E, TUBA4A, 112616918 [TUBA], 112617799 [TUBA], 112632789 [TUBA]) + TUBB4B group (TUBB4B, TUBB6, TUBB4A, TUBB3, TUBB, TUBB2A, TUBB1, 112619502 [TUBB], 112622235 [TUBB], 112622300 [TUBB], 112623492 [TUBB], 112624880 [TUBB], 112633489 [TUBB]).
TUBA8 group binds TUBB4B group.

[Genes]
PIK3C3 (112611520): phosphatidylinositol 3-kinase catalytic subunit type 3 isoform X1 [K00914; EC 2.7.1.137]
PIKFYVE (112636304): 1-phosphatidylinositol 3-phosphate 5-kinase isoform X1 [K00921; EC 2.7.1.150]
PIK3CA (112618874): phosphatidylinositol 4,5-bisphosphate 3-kinase catalytic subunit alpha isoform [K00922; EC 2.7.1.153]
PIK3CB (112619294): phosphatidylinositol 4,5-bisphosphate 3-kinase catalytic subunit beta isoform [K00922; EC 2.7.1.153]
PIK3CD (112634042): phosphatidylinositol 4,5-bisphosphate 3-kinase catalytic subunit delta isoform [K00922; EC 2.7.1.153]
ALPL (112604796): alkaline phosphatase, tissue-nonspecific isozyme isoform X1 [K01077; EC 3.1.3.1]
ALPP (112636128): alkaline phosphatase, placental type [K01077; EC 3.1.3.1]
ALPI (112636132): intestinal-type alkaline phosphatase [K01077; EC 3.1.3.1]
112636283: alkaline phosphatase, placental type-like [K01077; EC 3.1.3.1]
CTSG (112628940): cathepsin G [K01319; EC 3.4.21.20]
ELANE (112612320): neutrophil elastase [K01327; EC 3.4.21.37]
PRTN3 (112612319): myeloblastin [K01350; EC 3.4.21.76]
CTSB (112629685): cathepsin B [K01363; EC 3.4.22.1]
CTSL (112607654): cathepsin L1 isoform X1 [K01365; EC 3.4.22.15]
112607659: LOW QUALITY PROTEIN: putative inactive cathepsin L-like protein CTSL3P [K01365; EC 3.4.22.15]
112618017: LOW QUALITY PROTEIN: cathepsin L1-like [K01365; EC 3.4.22.15]
112618018: cathepsin L1-like [K01365; EC 3.4.22.15]
CTSS (112620366): cathepsin S isoform X1 [K01368; EC 3.4.22.27]
CTSK (112620351): cathepsin K [K01371; EC 3.4.22.38]
CTSD (112605993): cathepsin D isoform X1 [K01379; EC 3.4.23.5]
MMP8 (112606698): neutrophil collagenase isoform X1 [K01402; EC 3.4.24.34]
MMP9 (112632530): matrix metalloproteinase-9 [K01403; EC 3.4.24.35]
DNM1 (112607637): dynamin-1 isoform X1 [K01528; EC 3.6.5.5]
DNM3 (112633351): dynamin-3 isoform X1 [K01528; EC 3.6.5.5]
ATP6V1H (112629699): V-type H+-transporting ATPase subunit H [K02144]
ATP6V1A (112618420): V-type proton ATPase catalytic subunit A isoform X1 [K02145; EC 7.1.2.2]
ATP6V0D1 (112613785): V-type H+-transporting ATPase subunit d [K02146]
ATP6V0D2 (112630389): V-type H+-transporting ATPase subunit d [K02146]
ATP6V1B1 (112604453): V-type H+-transporting ATPase subunit B [K02147]
ATP6V1B2 (112629716): V-type H+-transporting ATPase subunit B [K02147]
ATP6V1C2 (112605028): V-type H+-transporting ATPase subunit C [K02148]
ATP6V1C1 (112629936): V-type H+-transporting ATPase subunit C [K02148]
ATP6V1D (112629022): V-type H+-transporting ATPase subunit D [K02149]
ATP6V1E2 (112604877): V-type H+-transporting ATPase subunit E [K02150]
ATP6V1E1 (112633013): V-type H+-transporting ATPase subunit E [K02150]
ATP6V1F (112620639): V-type H+-transporting ATPase subunit F [K02151]
ATP6V1G1 (112607832): V-type H+-transporting ATPase subunit G [K02152]
ATP6V1G2 (112623652): V-type H+-transporting ATPase subunit G [K02152]
ATP6V1G3 (112635294): V-type H+-transporting ATPase subunit G [K02152]
ATP6V0E1 (112625813): V-type H+-transporting ATPase subunit e [K02153]
TCIRG1 (112607275): V-type H+-transporting ATPase subunit a [K02154]
ATP6V0A1 (112610294): V-type H+-transporting ATPase subunit a [K02154]
ATP6V0A4 (112620848): V-type H+-transporting ATPase subunit a [K02154]
ATP6V0A2 (112635528): V-type H+-transporting ATPase subunit a [K02154]
ATP6V0C (112613952): V-type H+-transporting ATPase 16kDa proteolipid subunit [K02155]
112623613: V-type H+-transporting ATPase 16kDa proteolipid subunit [K02155]
PIK3R2 (112612001): phosphatidylinositol 3-kinase regulatory subunit beta isoform X1 [K02649]
PIK3R3 (112614522): phosphatidylinositol 3-kinase regulatory subunit gamma isoform X1 [K02649]
PIK3R1 (112625914): phosphatidylinositol 3-kinase regulatory subunit alpha isoform X1 [K02649]
ATP6V0B (112612700): V-type H+-transporting ATPase 21kDa proteolipid subunit [K03661]
ATP6AP1 (112615082): V-type H+-transporting ATPase S1 subunit [K03662]
C3 (112612406): complement C3 [K03990]
MBL2 (112631888): mannose-binding protein C [K03991]
112631935: mannose-binding lectin [K03991]
CR1 (112631312): complement receptor type 1 isoform X1 [K04011]
CD14 (112626119): monocyte differentiation antigen CD14 isoform X1 [K04391]
RAC1 (112620191): ras-related C3 botulinum toxin substrate 1 isoform X1 [K04392]
DCTN1 (112605129): dynactin subunit 1 isoform X1 [K04648]
COMP (112612342): cartilage oligomeric matrix protein isoform X1 [K04659]
THBS3 (112622309): thrombospondin-3 isoform X1 [K04659]
THBS2 (112622526): thrombospondin-2 [K04659]
THBS4 (112626275): thrombospondin-4 isoform X1 [K04659]
CFTR (112620581): cystic fibrosis transmembrane conductance regulator [K05031; EC 5.6.1.6]
DEFA4 (112630579): LOW QUALITY PROTEIN: neutrophil defensin 4 [K05230]
TLR1 (112625441): toll-like receptor 1 [K05398]
TAP1 (112623507): antigen peptide transporter 1 isoform X1 [K05653; EC 7.4.2.14]
TAP2 (112623508): antigen peptide transporter 2 isoform X1 [K05654; EC 7.4.2.14]
ACTG1 (112609651): actin, cytoplasmic 2 isoform X1 [K05692]
112611351: actin, cytoplasmic 1 isoform X1 [K05692]
112617717: actin, cytoplasmic 2-like [K05692]
112629346: actin, cytoskeletal 4-like [K05692]
112630227: LOW QUALITY PROTEIN: actin, alpha skeletal muscle-like [K05692]
ACTB (112634325): actin, cytoplasmic 1 isoform X1 [K05692]
ITGB1 (112631395): integrin beta-1 [K05719]
SYK (112608327): tyrosine-protein kinase SYK isoform X1 [K05855; EC 2.7.10.2]
CD36 (112620301): platelet glycoprotein 4 isoform X1 [K06259]
ITGAM (112614145): integrin alpha-M isoform X1 [K06461]
112609499: low affinity immunoglobulin gamma Fc region receptor III isoform X1 [K06463]
ITGB2 (112621829): integrin beta-2 isoform X1 [K06464]
FCGR2A (112609477): low affinity immunoglobulin gamma Fc region receptor II-a isoform X1 [K06472]
ITGA2 (112627002): integrin alpha-2 [K06481]
ITGA5 (112633971): integrin alpha-5 [K06484]
ITGAV (112635941): integrin alpha-V isoform X1 [K06487]
ITGB3 (112609798): integrin beta-3 isoform X1 [K06493]
CD63 (112635506): CD63 antigen [K06497]
FCGR1A (112618558): high affinity immunoglobulin gamma Fc receptor I [K06498]
FCAR (112612670): CD89 antigen [K06513]
LAMP1 (112610643): lysosome-associated membrane glycoprotein 1 isoform X1 [K06528]
LAMP2 (112615539): lysosome-associated membrane glycoprotein 2 isoform X1 [K06528]
MSR1 (112630303): macrophage scavenger receptor 1 [K06558]
MRC2 (112609548): mannose receptor, C type [K06560]
MRC1 (112631414): mannose receptor, C type [K06560]
PLA2R1 (112636603): mannose receptor, C type [K06560]
ITGB5 (112618319): integrin beta-5 isoform X1 [K06588]
112616913: class I histocompatibility antigen, Gogo-B*0103 alpha chain-like isoform X1 [K06751]
112616914: HLA class I histocompatibility antigen, Cw-12 alpha chain-like [K06751]
112617631: HLA class I histocompatibility antigen, A-74 alpha chain-like [K06751]
112617695: HLA class I histocompatibility antigen, B-14 alpha chain-like [K06751]
112617731: HLA class I histocompatibility antigen, A-11 alpha chain-like isoform X1 [K06751]
112617747: class I histocompatibility antigen, Gogo-B*0101 alpha chain-like isoform X1 [K06751]
112617766: HLA class I histocompatibility antigen, B-40 alpha chain-like [K06751]
112617801: HLA class I histocompatibility antigen, B-14 alpha chain-like isoform X1 [K06751]
112617929: class I histocompatibility antigen, Gogo-B*0103 alpha chain-like [K06751]
112617939: mamu class I histocompatibility antigen, alpha chain F isoform X1 [K06751]
112622167: LOW QUALITY PROTEIN: patr class I histocompatibility antigen, A-108 alpha chain-like [K06751]
112622184: popy class I histocompatibility antigen, alpha chain E-like isoform X1 [K06751]
112622185: popy class I histocompatibility antigen, alpha chain E-like isoform X1 [K06751]
112622400: HLA class I histocompatibility antigen, A-3 alpha chain isoform X1 [K06751]
112622401: class I histocompatibility antigen, Gogo-B*0101 alpha chain isoform X1 [K06751]
112622403: HLA class I histocompatibility antigen, B-14 alpha chain isoform X1 [K06751]
112622405: HLA class I histocompatibility antigen, A-11 alpha chain-like isoform X1 [K06751]
112622406: class I histocompatibility antigen, Gogo-B*0102 alpha chain-like isoform X1 [K06751]
112622407: class I histocompatibility antigen, Gogo-B*0101 alpha chain-like isoform X1 [K06751]
112622412: HLA class I histocompatibility antigen, B-14 alpha chain-like isoform X1 [K06751]
112622432: LOW QUALITY PROTEIN: class I histocompatibility antigen, Gogo-B*0103 alpha chain-like [K06751]
112622042: MHC class II antigen [K06752]
112622043: MHC class II antigen [K06752]
112622088: MHC class II antigen [K06752]
112622413: MHC class II antigen [K06752]
112622414: MHC class II antigen [K06752]
112622415: MHC class II antigen [K06752]
112622416: MHC class II antigen [K06752]
112622558: MHC class II antigen [K06752]
112622838: MHC class II antigen [K06752]
112622959: MHC class II antigen [K06752]
112623006: MHC class II antigen [K06752]
112623007: MHC class II antigen [K06752]
112623510: MHC class II antigen [K06752]
112623518: MHC class II antigen [K06752]
112623519: MHC class II antigen [K06752]
SEC61G (112620846): protein transport protein Sec61 subunit gamma [K07342]
112616918: tubulin alpha-8 chain isoform X1 [K07374]
TUBA8 (112617351): tubulin alpha-8 chain isoform X1 [K07374]
112617799: tubulin alpha-1A chain-like isoform X1 [K07374]
TUBAL3 (112631713): tubulin alpha chain-like 3 [K07374]
112632789: tubulin alpha-3 chain [K07374]
TUBA1B (112635292): tubulin alpha-1B chain isoform X1 [K07374]
TUBA3E (112636173): tubulin alpha-3E chain [K07374]
TUBA4A (112636729): tubulin alpha-4A chain isoform X1 [K07374]
TUBB4B (112607625): tubulin beta-4B chain isoform X1 [K07375]
TUBB6 (112611258): tubulin beta-6 chain isoform X1 [K07375]
TUBB4A (112611874): tubulin beta-4A chain isoform X1 [K07375]
TUBB3 (112614015): tubulin beta-3 chain isoform X1 [K07375]
112619502: tubulin beta-8 chain-like [K07375]
112622235: tubulin beta-2A chain-like [K07375]
112622300: tubulin beta chain isoform X1 [K07375]
TUBB (112622444): tubulin beta chain isoform X1 [K07375]
112623492: tubulin beta chain isoform X1 [K07375]
TUBB2A (112623494): tubulin beta-2A chain isoform X1 [K07375]
112624880: tubulin beta-8 chain isoform X1 [K07375]
TUBB1 (112632657): tubulin beta-1 chain isoform X1 [K07375]
112633489: tubulin beta-8 chain-like isoform X1 [K07375]
RAC2 (112633210): ras-related C3 botulinum toxin substrate 2 [K07860]
RAB27A (112627383): Ras-related protein Rab-27A [K07885]
RAB27B (112611433): Ras-related protein Rab-27B [K07886]
RAB5A (112619083): ras-related protein Rab-5A [K07887]
RAB5B (112634219): ras-related protein Rab-5B isoform X1 [K07888]
RAB5C (112610415): ras-related protein Rab-5C isoform X1 [K07889]
RAB7A (112618812): ras-related protein Rab-7a isoform X1 [K07897; EC 3.6.5.2]
RAB7B (112609732): ras-related protein Rab-7b isoform X1 [K07898]
CYBA (112613954): cytochrome b-245, alpha polypeptide [K08009]
NCF2 (112619244): neutrophil cytosolic factor 2 [K08010]
NCF1 (112620652): neutrophil cytosolic factor 1 [K08011]
NCF4 (112632940): neutrophil cytosolic factor 4 [K08012]
CANX (112625743): LOW QUALITY PROTEIN: calnexin [K08054]
CALR (112612583): LOW QUALITY PROTEIN: calreticulin [K08057]
112629733: calreticulin [K08057]
PIK3R4 (112619031): phosphoinositide 3-kinase regulatory subunit 4 [K08333; EC 2.7.11.1]
BECN2 (112606618): beclin-2 [K08334]
BECN1 (112609356): beclin-1 [K08334]
ATG12 (112625761): LOW QUALITY PROTEIN: ubiquitin-like protein ATG12 [K08336]
ATG7 (112617858): ubiquitin-like modifier-activating enzyme ATG7 isoform X1 [K08337]
ATG5 (112623237): autophagy protein 5 isoform X1 [K08339]
GABARAP (112608982): gamma-aminobutyric acid receptor-associated protein isoform X1 [K08341]
GABARAPL2 (112613697): gamma-aminobutyric acid receptor-associated protein-like 2 [K08341]
112625376: GABA(A) receptor-associated protein [K08341]
GABARAPL1 (112633963): gamma-aminobutyric acid receptor-associated protein-like 1 isoform X1 [K08341]
ATG4C (112609049): cysteine protease ATG4C [K08342; EC 3.4.22.-]
ATG4D (112612475): cysteine protease ATG4D isoform X1 [K08342; EC 3.4.22.-]
ATG4A (112615399): cysteine protease ATG4A isoform X1 [K08342; EC 3.4.22.-]
ATG4B (112635970): cysteine protease ATG4B isoform X1 [K08342; EC 3.4.22.-]
ATG3 (112618739): ubiquitin-like-conjugating enzyme ATG3 [K08343]
STX7 (112622324): syntaxin-7 isoform X1 [K08488]
STX18 (112624221): syntaxin 18 [K08492]
SNAP23 (112628083): synaptosomal-associated protein 23 isoform X1 [K08508]
VAMP7 (112616204): vesicle-associated membrane protein 7 [K08515]
SEC22B (112618664): vesicle transport protein SEC22 [K08517]
OLR1 (112635303): oxidized low-density lipoprotein receptor 1 isoform X1 [K08763]
SEC61B (112608625): protein transport protein Sec61 subunit beta isoform X1 [K09481]
COLEC12 (112611656): collectin sub-family member 12 [K10062]
112631916: pulmonary surfactant-associated protein A [K10067]
SFTPA1 (112632052): pulmonary surfactant-associated protein A [K10067]
SFTPD (112631682): pulmonary surfactant-associated protein D [K10068]
CLEC7A (112634629): C-type lectin domain family 7 member A [K10074]
M6PR (112635256): cation-dependent mannose-6-phosphate receptor [K10089]
TLR2 (112624698): toll-like receptor 2 [K10159]
TLR4 (112608006): toll-like receptor 4 [K10160]
TLR6 (112624789): toll-like receptor 6 [K10169]
DYNC1H1 (112629481): cytoplasmic dynein 1 heavy chain 1 [K10413]
DYNC2H1 (112606660): cytoplasmic dynein 2 heavy chain 1 isoform X1 [K10414]
DYNC1I1 (112620679): cytoplasmic dynein 1 intermediate chain 1 isoform X1 [K10415]
DYNC1I2 (112636553): cytoplasmic dynein 1 intermediate chain 2 isoform X1 [K10415]
DYNC1LI2 (112613738): cytoplasmic dynein 1 light intermediate chain 2 isoform X1 [K10416]
DYNC1LI1 (112618975): cytoplasmic dynein 1 light intermediate chain 1 isoform X1 [K10416]
DYNC2LI1 (112605062): cytoplasmic dynein 2 light intermediate chain 1 isoform X1 [K10417]
DYNLL2 (112610221): dynein light chain 2, cytoplasmic isoform X1 [K10418]
DYNLL1 (112635418): dynein light chain 1, cytoplasmic [K10418]
DYNLRB2 (112614360): dynein light chain roadblock-type 2 isoform X1 [K10419]
DYNLRB1 (112632977): dynein light chain roadblock-type 1 isoform X1 [K10419]
DYNLT3 (112615369): dynein light chain Tctex-type 3 isoform X1 [K10420]
DYNLT1 (112622464): dynein light chain Tctex-type 1 isoform X1 [K10420]
DCTN2 (112634040): dynactin subunit 2 isoform X1 [K10424]
DCTN3 (112608381): dynactin subunit 3 isoform X1 [K10425]
DCTN4 (112625839): dynactin subunit 4 isoform X1 [K10426]
DCTN5 (112614584): dynactin subunit 5 isoform X1 [K10427]
DCTN6 (112629820): dynactin subunit 6 [K10428]
MAP1LC3C (112610002): microtubule-associated proteins 1A/1B light chain 3C [K10435]
MAP1LC3B (112614444): microtubule-associated proteins 1A/1B light chain 3B isoform X1 [K10435]
MAP1LC3A (112633328): microtubule-associated proteins 1A/1B light chain 3A isoform X1 [K10435]
MPO (112609921): myeloperoxidase [K10789; EC 1.11.2.2]
SEC61A1 (112618766): protein transport protein Sec61 subunit alpha isoform X1 [K10956]
SEC61A2 (112631904): protein transport protein Sec61 subunit alpha isoform X1 [K10956]
ANPEP (112628927): aminopeptidase N [K11140; EC 3.4.11.2]
HGS (112610357): hepatocyte growth factor-regulated tyrosine kinase substrate isoform X1 [K12182]
EEA1 (112634858): early endosome antigen 1 [K12478]
FCGR2B (112609495): low affinity immunoglobulin gamma Fc receptor II-b [K12560]
NOS1 (112634545): nitric oxide synthase, brain [K13240; EC 1.14.13.39]
STX4 (112614213): syntaxin-4 isoform X1 [K13502]
VAMP2 (112608940): vesicle-associated membrane protein 2 isoform X1 [K13504]
VAMP3 (112612908): vesicle-associated membrane protein 3 [K13505]
STX12 (112629420): syntaxin 12/13 [K13813]
CORO1A (112614746): coronin-1A isoform X1 [K13882]
RILP (112609555): Rab-interacting lysosomal protein [K13883]
SCARB1 (112634448): scavenger receptor class B member 1 isoform X1 [K13885]
LYZ (112634031): lysozyme C isoform X1 [K13915; EC 3.2.1.17]
ALB (112625510): serum albumin [K16141]
ACTR1B (112604912): beta-centractin [K16575]
ACTR1A (112631858): alpha-centractin isoform X1 [K16575]
ACTR10 (112629467): actin-related protein 10 [K16576]
THBS1 (112628028): thrombospondin-1 isoform X1 [K16857]
LTF (112619709): lactotransferrin [K17283; EC 3.4.21.-]
ATG16L1 (112636147): autophagy-related protein 16-1 isoform X1 [K17890]
RUBCN (112618203): run domain Beclin-1-interacting and cysteine-rich domain-containing protein [K19330]
RABGEF1 (112620247): rab5 GDP/GTP exchange factor isoform X1 [K20131]
OSBPL1A (112611310): oxysterol-binding protein-related protein 1/2 [K20174]
OSBPL2 (112632962): oxysterol-binding protein-related protein 1/2 [K20174]
VPS11 (112606254): vacuolar protein sorting-associated protein 11 homolog [K20179]
VPS16 (112633798): vacuolar protein sorting-associated protein 16 homolog isoform X1 [K20180]
VPS18 (112627924): vacuolar protein sorting-associated protein 18 homolog [K20181]
VPS33A (112635387): vacuolar protein sorting-associated protein 33A isoform X1 [K20182]
VPS39 (112627439): vam6/Vps39-like protein isoform X1 [K20183]
VPS41 (112620566): vacuolar protein sorting-associated protein 41 homolog isoform X1 [K20184]
MON1B (112614142): vacuolar fusion protein MON1 homolog B isoform X1 [K20195]
MON1A (112619108): vacuolar fusion protein MON1 homolog A isoform X1 [K20195]
ATG16L2 (112605744): autophagy-related protein 16-2 [K20868]
LCN2 (112607613): lipocalin 2 [K21129]
UVRAG (112606601): UV radiation resistance-associated gene protein isoform X1 [K21249]
CYBB (112615360): NADPH oxidase 2 [K21421; EC 1.-.-.-]
HVCN1 (112634465): voltage-gated hydrogen channel 1 [K22644]
DNM2 (112612043): dynamin-2 isoform X1 [K23484; EC 3.6.5.5]
AZU1 (112612322): azurocidin [K24665]
BPI (112632862): bactericidal permeability-increasing protein [K25374]
TIMD4 (112627098): T-cell immunoglobulin and mucin domain-containing protein 4 [K26936]
112620818: vacuolar fusion protein CCZ1, animal type [K27045]
112621763: vacuolar fusion protein CCZ1, animal type [K27045]
GAPVD1 (112608105): GTPase-activating protein and VPS9 domain-containing protein 1 [K27566]
